Organism: Petrotoga mobilis SJ95. Proteins placed by automatic annotation (unreviewed entries).

Member: molybdopterin molybdotransferase (EC 2.10.1.1). Genes: Pmob_0374 (A9BF52), Pmob_0375 (A9BF53)
  adenylyl-molybdopterin + molybdate = Mo-molybdopterin + AMP + H(+) [RHEA:35047]
Member: cyclic pyranopterin monophosphate synthase (EC 4.6.1.17). Genes: moaC (Pmob_0372, A9BF50)
  (8S)-3',8-cyclo-7,8-dihydroguanosine 5'-triphosphate = cyclic pyranopterin phosphate + diphosphate [RHEA:49580]
Other members. Genes: Pmob_0370 (A9BF48)

Pathway: molybdopterin biosynthesis (cofactor biosynthesis) in Petrotoga mobilis SJ95.
